Organism: Mytilus coruscus. Proteins placed by automatic annotation (unreviewed entries).

Sub-pathway: malonyl-CoA from acetyl-CoA
Step 1 of 1: biotin carboxylase (EC 6.3.4.14); acetyl-CoA carboxylase (EC 6.4.1.2). Genes: MCOR_49062 (A0A6J8E6I8)
  N(6)-biotinyl-L-lysyl-[protein] + hydrogencarbonate + ATP = N(6)-carboxybiotinyl-L-lysyl-[protein] + ADP + phosphate + H(+) [RHEA:13501]
  hydrogencarbonate + acetyl-CoA + ATP = malonyl-CoA + ADP + phosphate + H(+) [RHEA:11308]

Pathway: malonyl-CoA biosynthesis (lipid metabolism) in Mytilus coruscus.
